A KEGG organism pathway
Organism: Brevundimonas diminuta (Prokaryotes > Bacteria > Alphaproteobacteria > Brevundimonas)
The steps and any description are KEGG's general ones. This genome's genes are matched to them by orthology.

Reactions
- L-Tryptophan => L-Formylkynurenine. L-Tryptophan + Oxygen <=> L-Formylkynurenine (R00678, EC 1.13.11.11). Catalysed by tryptophan 2,3-dioxygenase: EQG53_01500.
- L-Formylkynurenine => L-Kynurenine. L-Formylkynurenine + H2O <=> Formate + L-Kynurenine (R01959, EC 3.5.1.9). Catalysed by arylformamidase: EQG53_00795.
- 3-Hydroxyanthranilate => Cinnavalininate. 2 3-Hydroxyanthranilate + 4 Oxygen <=> Cinnavalininate + 2 Superoxide + 2 Hydrogen peroxide + 2 H+ (R02670, EC 1.11.1.6). Catalysed by catalase: EQG53_05075.
- Indole-3-acetaldehyde => Indole-3-acetate. Indole-3-acetaldehyde + NAD+ + H2O <=> Indole-3-acetate + NADH + H+ (R02678, EC 1.2.1.3). Catalysed by aldehyde dehydrogenase (NAD+): EQG53_15510, EQG53_01340.
- Formylanthranilate => Anthranilate. Formylanthranilate + H2O <=> Formate + Anthranilate (R00988, EC 3.5.1.9). Catalysed by arylformamidase: EQG53_00795.
- 2-Oxoadipate => Glutaryl-CoA. 2-Oxoadipate + CoA + NAD+ <=> Glutaryl-CoA + CO2 + NADH + H+ (R01933, EC 1.2.1.-). Catalysed by dihydrolipoyl dehydrogenase: lpdA (EQG53_11735), lpdA (EQG53_01705), lpdA (EQG53_02115); 2-oxoglutarate dehydrogenase E2 component (dihydrolipoamide succinyltransferase): odhB (EQG53_03395).
- Glutaryl-CoA => Crotonoyl-CoA. Glutaryl-CoA + Electron-transferring flavoprotein <=> Crotonoyl-CoA + Reduced electron-transferring flavoprotein + CO2 (R02488, EC 1.3.8.6). Catalysed by glutaryl-CoA dehydrogenase: EQG53_03375.
- Crotonoyl-CoA => (S)-3-Hydroxybutanoyl-CoA. (S)-3-Hydroxybutanoyl-CoA <=> Crotonoyl-CoA + H2O (R03026, EC 4.2.1.17). Catalysed by 3-hydroxyacyl-CoA dehydrogenase / enoyl-CoA hydratase / 3-hydroxybutyryl-CoA epimerase: EQG53_02795.
- (S)-3-Hydroxybutanoyl-CoA => Acetoacetyl-CoA. (S)-3-Hydroxybutanoyl-CoA + NAD+ <=> Acetoacetyl-CoA + NADH + H+ (R01975, EC 1.1.1.35). Catalysed by 3-hydroxyacyl-CoA dehydrogenase / enoyl-CoA hydratase / 3-hydroxybutyryl-CoA epimerase: EQG53_02795.
- Acetoacetyl-CoA => Acetyl-CoA. 2 Acetyl-CoA <=> CoA + Acetoacetyl-CoA (R00238, EC 2.3.1.9). Catalysed by acetyl-CoA C-acetyltransferase: EQG53_13470, EQG53_15790, EQG53_06340, EQG53_02790.
- 5-Hydroxy-N-formylkynurenine => 5-Hydroxykynurenine. 5-Hydroxy-N-formylkynurenine + H2O <=> 5-Hydroxykynurenine + Formate (R04911, EC 3.5.1.9). Catalysed by arylformamidase: EQG53_00795.
- 5-Hydroxyindoleacetaldehyde => 5-Hydroxyindoleacetate. 5-Hydroxyindoleacetaldehyde + NAD+ + H2O <=> 5-Hydroxyindoleacetate + H+ + NADH (R04903, EC 1.2.1.3). Catalysed by aldehyde dehydrogenase (NAD+): EQG53_15510, EQG53_01340.

This pathway is Tryptophan metabolism - Brevundimonas diminuta.
KEGG pathway bdm00380
Class: Metabolism > Amino acid metabolism
